L-valine biosynthesis in Geopseudomonas sagittaria

Class: Amino-acid biosynthesis. Proteins placed by automatic annotation (unreviewed entries).

Sub-pathway: L-valine from pyruvate
Step 1 of 4: acetolactate synthase (EC 2.2.1.6). Genes: SAMN05216229_1045 (A0A1I5RSV9), SAMN05216229_1044 (A0A1I5RU06)
  2 pyruvate + H(+) = (2S)-2-acetolactate + CO2 [RHEA:25249]
Step 2 of 4: ketol-acid reductoisomerase (NADP(+)) (EC 1.1.1.86); ketol-acid reductoisomerase [NAD(P)(+)] (EC 1.1.1.383). Genes: ilvC (SAMN05216229_1043, A0A1I5RTY8)
  (2R)-2,3-dihydroxy-3-methylbutanoate + NADP(+) = (2S)-2-acetolactate + NADPH + H(+) [RHEA:22068]
  (2R,3R)-2,3-dihydroxy-3-methylpentanoate + NADP(+) = (S)-2-ethyl-2-hydroxy-3-oxobutanoate + NADPH + H(+) [RHEA:13493]
Step 3 of 4: dihydroxy-acid dehydratase (EC 4.2.1.9). Genes: ilvD (SAMN05216229_104240, A0A1I5S7W2)
  (2R)-2,3-dihydroxy-3-methylbutanoate = 3-methyl-2-oxobutanoate + H2O [RHEA:24809]
  (2R,3R)-2,3-dihydroxy-3-methylpentanoate = (S)-3-methyl-2-oxopentanoate + H2O [RHEA:27694]
Step 4 of 4: branched-chain-amino-acid transaminase (EC 2.6.1.42). Genes: ilvE (SAMN05216229_105175, A0A1I5SZX2)
  L-valine + 2-oxoglutarate = 3-methyl-2-oxobutanoate + L-glutamate [RHEA:24813]
  L-leucine + 2-oxoglutarate = 4-methyl-2-oxopentanoate + L-glutamate [RHEA:18321]
  L-isoleucine + 2-oxoglutarate = (S)-3-methyl-2-oxopentanoate + L-glutamate [RHEA:24801]
